# Carbohydrate metabolism > starch metabolism > degradation > phosphorylation

Organism: Oryza sativa ssp. japonica
Source: MapMan bin assignment (PLAZA 5.0)

Carbohydrate metabolism > starch metabolism > degradation > phosphorylation > glucan, water dikinase (GWD) (1):
- LOC4341105 (alpha-glucan water dikinase, chloroplastic)

Carbohydrate metabolism > starch metabolism > degradation > phosphorylation > phosphoglucan, water dikinase (PWD) (1):
LOC4352028

Carbohydrate metabolism > starch metabolism > degradation > phosphorylation > dikinase regulator (ESV1) (1):
- CEBIP (Chitin elicitor-binding protein)

Identifier: 3.2.3.1
Parent bin: Carbohydrate metabolism > starch metabolism > degradation
Child terms with annotated genes: Carbohydrate metabolism > starch metabolism > degradation > phosphorylation > glucan, water dikinase (GWD) (1); Carbohydrate metabolism > starch metabolism > degradation > phosphorylation > phosphoglucan, water dikinase (PWD) (1); Carbohydrate metabolism > starch metabolism > degradation > phosphorylation > dikinase regulator (ESV1) (1)
